D-alanine biosynthesis in Anaerolinea thermophila UNI-1

Class: Amino-acid biosynthesis. Proteins placed by automatic annotation (unreviewed entries).

Sub-pathway: D-alanine from L-alanine
Step 1 of 1: alanine racemase (EC 5.1.1.1). Genes: alr (ANT_13110, E8N4H9)
  L-alanine = D-alanine [RHEA:20249]
